EMBL GEMs Actinotignum schaalii CCUG 27420: Glycine and Serine Metabolism
Organism: Actinotignum schaalii CCUG 27420
6 reactions and 6 genes.
The model file names no subsystems; reactions are grouped by the subsystem or pathway that their identifiers have in BiGG, VMH, KEGG or MetaCyc, so a group may be only a fragment of its pathway.

1. D-serine dehydrogenase
   NADP+ + D-Serine <-> 2-Aminomalonate semialdehyde + H+ + NADPH  (cytosol)
   Genes: FB03_RS00455

2. L-serine dehydrogenase, EC 1.1.1.276
   NADP+ + L-Serine <-> 2-Aminomalonate semialdehyde + H+ + NADPH  (cytosol)
   Genes: FB03_RS00455

3. Glycerate kinase, EC 2.7.1.31
   ATP + (R)-Glycerate -> D-Glycerate 2-phosphate + ADP + H+  (cytosol)
   Genes: WP_026429167.1

4. Phosphoserine phosphatase (L-serine), EC 3.1.3.3
   H2O + O-Phospho-L-serine -> Phosphate + L-Serine  (cytosol)
   Genes: FB03_RS06945 or FB03_RS08825

5. L-serine deaminase, EC 4.3.1.19
   L-Serine -> Ammonium + Pyruvate  (cytosol)
   Genes: FB03_RS06795

6. D-serine deaminase, EC 4.3.1.18
   D-Serine -> Ammonium + Pyruvate  (cytosol)
   Genes: FB03_RS05290 or FB03_RS06795

Genes: FB03_RS00455, WP_026429167.1, FB03_RS06945, FB03_RS08825, FB03_RS05290, FB03_RS06795